Organism: Jeotgalicoccus meleagridis. Proteins placed by automatic annotation (unreviewed entries).

Sub-pathway: (S)-tetrahydrodipicolinate from L-aspartate
Step 1 of 4: aspartate kinase (EC 2.7.2.4). Genes: yclM (JEODO184_01382, A0A6V7RLT4)
  L-aspartate + ATP = 4-phospho-L-aspartate + ADP [RHEA:23776]
Step 2 of 4: aspartate-semialdehyde dehydrogenase (EC 1.2.1.11). Genes: asd (JEODO184_01167, A0A6V7RHM2)
  L-aspartate 4-semialdehyde + phosphate + NADP(+) = 4-phospho-L-aspartate + NADPH + H(+) [RHEA:24284]
Step 3 of 4: 4-hydroxy-tetrahydrodipicolinate synthase (EC 4.3.3.7). Genes: dapA (JEODO184_01168, A0A6V7RJS7)
  L-aspartate 4-semialdehyde + pyruvate = (2S,4S)-4-hydroxy-2,3,4,5-tetrahydrodipicolinate + H2O + H(+) [RHEA:34171]
Step 4 of 4: 4-hydroxy-tetrahydrodipicolinate reductase (EC 1.17.1.8). Genes: dapB (JEODO184_01169, A0A6V7RJH4)
  (S)-2,3,4,5-tetrahydrodipicolinate + NADP(+) + H2O = (2S,4S)-4-hydroxy-2,3,4,5-tetrahydrodipicolinate + NADPH + H(+) [RHEA:35331]
  (S)-2,3,4,5-tetrahydrodipicolinate + NAD(+) + H2O = (2S,4S)-4-hydroxy-2,3,4,5-tetrahydrodipicolinate + NADH + H(+) [RHEA:35323]

Sub-pathway: L-lysine from DL-2,6-diaminopimelate
Step 1 of 1: diaminopimelate decarboxylase (EC 4.1.1.20). Genes: lysA (JEODO184_01173, A0A6V7RHK0)
  meso-2,6-diaminopimelate + H(+) = L-lysine + CO2 [RHEA:15101]

Sub-pathway: LL-2,6-diaminopimelate from (S)-tetrahydrodipicolinate (acetylase route)
Step 1 of 3: tetrahydrodipicolinate N-acetyltransferase (EC 2.3.1.89). Genes: dapH (JEODO184_01170, A0A6V7RJC5)
  (S)-2,3,4,5-tetrahydrodipicolinate + acetyl-CoA + H2O = L-2-acetamido-6-oxoheptanedioate + CoA [RHEA:13085]

Pathway: L-lysine biosynthesis via DAP pathway (amino-acid biosynthesis) in Jeotgalicoccus meleagridis.
